A KEGG organism pathway
Organism: Psychrobacter cibarius (Prokaryotes > Bacteria > other Gammaproteobacteria > Psychrobacter)
Projected from a reference pathway through KEGG orthologs, so not all of it need apply to this organism.

Reactions
- L-Aspartate => 4-Phospho-L-aspartate. ATP + L-Aspartate <=> ADP + 4-Phospho-L-aspartate (R00480, EC 2.7.2.4). Catalysed by aspartate kinase: Q6344_04415.
- Sulfate => Adenylyl sulfate. ATP + Sulfate <=> Diphosphate + Adenylyl sulfate (R00529, EC 2.7.7.4). Catalysed by sulfate adenylyltransferase: sat (Q6344_07230).
- Pyruvate + L-Aspartate 4-semialdehyde => (2S,4S)-4-Hydroxy-2,3,4,5-tetrahydrodipicolinate. L-Aspartate 4-semialdehyde + Pyruvate <=> (2S,4S)-4-Hydroxy-2,3,4,5-tetrahydrodipicolinate + H2O (R10147, EC 4.3.3.7). Catalysed by 4-hydroxy-tetrahydrodipicolinate synthase: dapA (Q6344_00950).
- (2S,4S)-4-Hydroxy-2,3,4,5-tetrahydrodipicolinate => 2,3,4,5-Tetrahydrodipicolinate. 2,3,4,5-Tetrahydrodipicolinate + NAD+ + H2O <=> (2S,4S)-4-Hydroxy-2,3,4,5-tetrahydrodipicolinate + NADH + H+ (R04198, EC 1.17.1.8). Catalysed by 4-hydroxy-tetrahydrodipicolinate reductase: dapB (Q6344_00215).
- (2S,4S)-4-Hydroxy-2,3,4,5-tetrahydrodipicolinate => 2,3,4,5-Tetrahydrodipicolinate. 2,3,4,5-Tetrahydrodipicolinate + NADP+ + H2O <=> (2S,4S)-4-Hydroxy-2,3,4,5-tetrahydrodipicolinate + NADPH + H+ (R04199, EC 1.17.1.8). Catalysed by 4-hydroxy-tetrahydrodipicolinate reductase: dapB.

Other genes on the map
- asd (Q6344_04105): aspartate-semialdehyde dehydrogenase [K00133; EC 1.2.1.11]

The pathway described above: Monobactam biosynthesis - Psychrobacter cibarius
KEGG pathway pcia00261
Class: Metabolism > Biosynthesis of other secondary metabolites
